Exopolysaccharide biosynthesis - Labilithrix luteola
KEGG pathway llu00543
Organism: Labilithrix luteola (Prokaryotes > Bacteria > Myxococcota > Labilithrix)
Projected from a reference pathway through KEGG orthologs, so not all of it need apply to this organism.
Only part of this genome's gene assignments is listed here.
Class: Metabolism > Glycan biosynthesis and metabolism

[Genes]
AKJ09_05918: Serine acetyltransferase [K00640; EC 2.3.1.30]
AKJ09_11350: Serine acetyltransferase [K00640; EC 2.3.1.30]
AKJ09_05095: Exopolysaccharide production protein ExoZ [K16568]
